# Protein modification > phosphorylation > CAMK protein kinase superfamily > SNF1-related protein kinase (SnRK2)

Organism: Petunia axillaris
Source: MapMan bin assignment (PLAZA 5.0)

Genes assigned to this bin (13):
Peaxi162Scf00003g03945, Peaxi162Scf00011g00750, Peaxi162Scf00016g01538, Peaxi162Scf00030g01721, Peaxi162Scf00102g00830, Peaxi162Scf00152g01444, Peaxi162Scf00160g01225, Peaxi162Scf00301g00622, Peaxi162Scf00383g00055, Peaxi162Scf00525g00614, Peaxi162Scf00569g00526, Peaxi162Scf00684g00579, Peaxi162Scf00993g00343

Identifier: 18.4.5.2
Parent bin: Protein modification > phosphorylation > CAMK protein kinase superfamily
